Txndc12
Organism: Rattus norvegicus (translated from human by orthology)
Modification: phosphorylation
Evidence: text mining, prediction, high-throughput screens or automatic expansion of pathway diagrams; not curated as such by hand; the effect may be indirect
Protein name: Thioredoxin domain-containing protein 12

Proteins and sites reported downstream:
1. Ptk2: Tyr397 [REACH; PMID 25940440]